Ubiquinone biosynthesis in Legionella massiliensis

Class: Cofactor biosynthesis. Proteins placed by automatic annotation (unreviewed entries).

Member: 4-hydroxybenzoate polyprenyltransferase (EC 2.5.1.39). Genes: ubiA (BN59_03492, A0A078L527)
  all-trans-octaprenyl diphosphate + 4-hydroxybenzoate = 4-hydroxy-3-(all-trans-octaprenyl)benzoate + diphosphate [RHEA:27782]
Member: 2-methoxy-6-polyprenyl-1,4-benzoquinol methylase (EC 2.1.1.201); demethylmenaquinone methyltransferase (EC 2.1.1.163). Genes: ubiE_1 (BN59_00353, A0A078KWF9)
  a 2-methoxy-6-(all-trans-polyprenyl)benzene-1,4-diol + S-adenosyl-L-methionine = a 5-methoxy-2-methyl-3-(all-trans-polyprenyl)benzene-1,4-diol + S-adenosyl-L-homocysteine + H(+) [RHEA:28286]
  a 2-demethylmenaquinol + S-adenosyl-L-methionine = a menaquinol + S-adenosyl-L-homocysteine + H(+) [RHEA:42640]
Member: 4-hydroxy-3-polyprenylbenzoate decarboxylase (EC 4.1.1.98). Genes: ubiD_1 (BN59_00468, A0A078KT12)
  a 4-hydroxy-3-(all-trans-polyprenyl)benzoate + H(+) = a 2-(all-trans-polyprenyl)phenol + CO2 [RHEA:41680]
Member: 3-demethylubiquinol 3-O-methyltransferase (EC 2.1.1.64); 2-polyprenyl-6-hydroxyphenol methylase (EC 2.1.1.222). Genes: ubiG_2 (BN59_03409, A0A078L1G9)
  a 3-demethylubiquinol + S-adenosyl-L-methionine = a ubiquinol + S-adenosyl-L-homocysteine + H(+) [RHEA:44380]
  a 3-(all-trans-polyprenyl)benzene-1,2-diol + S-adenosyl-L-methionine = a 2-methoxy-6-(all-trans-polyprenyl)phenol + S-adenosyl-L-homocysteine + H(+) [RHEA:31411]
Member: 3-demethoxyubiquinol 3-hydroxylase (EC 1.14.99.60). Genes: coq7 (BN59_00407, A0A078KSU5)
  a 5-methoxy-2-methyl-3-(all-trans-polyprenyl)benzene-1,4-diol + AH2 + O2 = a 3-demethylubiquinol + A + H2O [RHEA:50908]
Other members. Genes: ubiJ (BN59_00354, A0A078KNY7), ubiK (BN59_01179, A0A078KR50), ubiB (BN59_00355, A0A078KSQ3), ubiH (BN59_00378, A0A078KWI9), ubiF (BN59_00377, A0A078KWM4)
